Heme A biosynthesis in Flavobacterium indicum GPTSA100-9 = DSM 17447

Class: Porphyrin-containing compound metabolism. Proteins placed by automatic annotation (unreviewed entries).

Sub-pathway: heme A from heme O
Step 1 of 1: heme a synthase (EC 1.17.99.9). Genes: coxA (KQS_04825, H8XUE8)
  Fe(II)-heme o + 2 A + H2O = Fe(II)-heme a + 2 AH2 [RHEA:63388]
